Tricarboxylic acid cycle in Niastella vici

Class: Carbohydrate metabolism. Proteins placed by automatic annotation (unreviewed entries).

Sub-pathway: (S)-malate from fumarate
Step 1 of 1: fumarate hydratase (EC 4.2.1.2). Genes: fumC (A3860_19095, A0A1V9G2L4)
  (S)-malate = fumarate + H2O [RHEA:12460]

Sub-pathway: isocitrate from oxaloacetate
Step 2 of 2: aconitate hydratase (EC 4.2.1.3). Genes: A3860_25005 (A0A1V9FXW5)
  citrate = D-threo-isocitrate [RHEA:10336]

Sub-pathway: succinate from succinyl-CoA (ligase route)
Step 1 of 1: succinate--CoA ligase (ADP-forming) (EC 6.2.1.5); succinate--CoA ligase (GDP-forming) (EC 6.2.1.4). Genes: sucC (A3860_28655, A0A1V9FVJ3), sucD (A3860_24345, A0A1V9FYN3)
  succinate + ATP + CoA = succinyl-CoA + ADP + phosphate [RHEA:17661]
  GTP + succinate + CoA = succinyl-CoA + GDP + phosphate [RHEA:22120]

Not placed at a step:
Other members. Genes: A3860_21135 (A0A1V9G1F4)
